A0A8I6G706
Organism: Rattus norvegicus (translated from human by orthology)
Evidence: text mining, prediction, high-throughput screens or automatic expansion of pathway diagrams; not curated as such by hand
Identifier: A0A8I6G706

Text-mined or predicted regulation:
- Transcription factors without a cited paper, each regulates transcription of A0A8I6G706: A0A8I5ZMQ8, E2f4, Egr1, Ets1 [PAZAR, DoRothEA confidence D]